Organism: Bulleidia zg-1006, genome GCF_016812035.1 (Erysipelotrichia); 10 of 11 orthologous groups of one pathway present.

- MurA, UDP-N-acetylglucosamine enolpyruvyl transferase (COG0766; EC 2.5.1.7): JOS54_RS01375 (WP_203245292.1, 420 aa)
  phosphoenolpyruvate + UDP-N-acetyl-alpha-D-glucosamine = UDP-N-acetyl-3-O-(1-carboxyvinyl)-alpha-D-glucosamine + phosphate
- MurB, UDP-N-acetylmuramate dehydrogenase (COG0812; 1.3.1.98): JOS54_RS03595 (WP_203245776.1, 302 aa)
  UDP-N-acetyl-alpha-D-muramate + NADP(+) = UDP-N-acetyl-3-O-(1-carboxyvinyl)-alpha-D-glucosamine + NADPH + H(+)
- MurC, UDP-N-acetylmuramate-alanine ligase (COG0773; EC 6.3.2.8): JOS54_RS02770 (WP_203245550.1, 459 aa)
  UDP-N-acetyl-alpha-D-muramate + L-alanine + ATP = UDP-N-acetyl-alpha-D-muramoyl-L-alanine + ADP + phosphate + H(+)
- MurD, UDP-N-acetylmuramoylalanine-D-glutamate ligase (COG0771; EC 6.3.2.9): JOS54_RS04620 (WP_203244467.1, 430 aa)
  UDP-N-acetyl-alpha-D-muramoyl-L-alanine + D-glutamate + ATP = UDP-N-acetyl-alpha-D-muramoyl-L-alanyl-D-glutamate + ADP + phosphate + H(+)
- MurE, UDP-N-acetylmuramyl tripeptide synthase (COG0769; EC 6.3.2.13): JOS54_RS02070 (WP_203245418.1, 491 aa), JOS54_RS04230 (WP_203244394.1, 492 aa), JOS54_RS04490 (WP_203244441.1, 436 aa)
  UDP-N-acetyl-alpha-D-muramoyl-L-alanyl-D-glutamate + meso-2,6-diaminopimelate + ATP = UDP-N-acetyl-alpha-D-muramoyl-L-alanyl-gamma-D-glutamyl-meso-2,6-diaminopimelate + ADP + phosphate + H(+)
- MurF, UDP-N-acetylmuramyl pentapeptide synthase (COG0770; EC 6.3.2.10): JOS54_RS05725 (WP_238928332.1, 448 aa)
  UDP-N-acetyl-alpha-D-muramoyl-L-alanyl-gamma-D-glutamyl-L-lysine + D-alanyl-D-alanine + ATP = UDP-N-acetyl-alpha-D-muramoyl-L-alanyl-gamma-D-glutamyl-L-lysyl-D-alanyl-D-alanine + ADP + phosphate + H(+)
- Rfe, UDP-N-acetylmuramyl pentapeptide phosphotransferase/UDP-N-acetylglucosamine-1-phosphate transferase (COG0472; EC 2.7.8.13): JOS54_RS04645 (WP_203244471.1, 334 aa)
  UDP-N-acetyl-alpha-D-muramoyl-L-alanyl-gamma-D-glutamyl-L-lysyl-D-alanyl-D-alanine + di-trans,octa-cis-undecaprenyl phosphate = Mur2Ac(oyl-L-Ala-gamma-D-Glu-L-Lys-D-Ala-D-Ala)-di-trans,octa-cis-undecaprenyl diphosphate + UMP
- MurG, UDP-N-acetylglucosamine:LPS N-acetylglucosamine transferase (COG0707; EC 2.4.1.227): JOS54_RS03600 (WP_203245705.1, 358 aa)
  Mur2Ac(oyl-L-Ala-gamma-D-Glu-L-Lys-D-Ala-D-Ala)-di-trans,octa-cis-undecaprenyl diphosphate + UDP-N-acetyl-alpha-D-glucosamine = beta-D-GlcNAc-(1->4)-Mur2Ac(oyl-L-Ala-gamma-D-Glu-L-Lys-D-Ala-D-Ala)-di-trans,octa-cis-undecaprenyl diphosphate + UDP + H(+)
- DdlA, D-alanine-D-alanine ligase (COG1181; EC 6.3.2.4): JOS54_RS05015 (WP_203244530.1, 399 aa)
  2 D-alanine + ATP = D-alanyl-D-alanine + ADP + phosphate + H(+)
- Alr, Alanine racemase (COG0787; EC 5.1.1.1): JOS54_RS06395 (WP_203244770.1, 362 aa)
  L-alanine = D-alanine
Not found in this genome: MurI (COG0796)

Pathway or system: Mureine biosynthesis.
